# Alanine, aspartate and glutamate metabolism - Calliphora vicina (urban bluebottle blowfly)
KEGG pathway cvj00250
Organism: Calliphora vicina (urban bluebottle blowfly) (Eukaryotes > Animals > Insects > Diptera)
Projected from a reference pathway through KEGG orthologs, so not all of it need apply to this organism.
Only part of this genome's gene assignments is listed here.
Class: Metabolism > Amino acid metabolism

GABA (gamma-Aminobutyrate) shunt (module M00027, complete in this genome)
Step 1: L-Glutamate => 4-Aminobutanoate. L-Glutamate <=> 4-Aminobutanoate + CO2 (R00261, EC 4.1.1.15). Catalysed by glutamate decarboxylase: Gad1 (135953867).
Step 2: 4-Aminobutanoate <=> Succinate semialdehyde. 4-Aminobutanoate + 2-Oxoglutarate <=> Succinate semialdehyde + L-Glutamate (R01648, EC 2.6.1.19). Catalysed by 4-aminobutyrate aminotransferase / (S)-3-amino-2-methylpropionate transaminase: Gabat (135959943).
Step 3: Succinate semialdehyde => Succinate. Succinate semialdehyde + NAD+ + H2O <=> Succinate + NADH + H+ (R00713, EC 1.2.1.24). Catalysed by succinate-semialdehyde dehydrogenase: Ssadh (135948713).

Further reactions
L-Glutamate <=> Ammonia + 2-Oxoglutarate. L-Glutamate + NAD+ + H2O <=> 2-Oxoglutarate + Ammonia + NADH + H+ (R00243, EC 1.4.1.3). Catalysed by glutamate dehydrogenase (NAD(P)+): bb8 (135958564), Gdh (135963326).
L-Glutamine + 2-Oxoglutarate => L-Glutamate. 2 L-Glutamate + NAD+ <=> L-Glutamine + 2-Oxoglutarate + NADH + H+ (R00093, EC 1.4.1.14). Catalysed by glutamate synthase (NADH): 135953129.
L-Glutamate <=> Ammonia + 2-Oxoglutarate. L-Glutamate + NADP+ + H2O <=> 2-Oxoglutarate + Ammonia + NADPH + H+ (R00248, EC 1.4.1.3). Catalysed by glutamate dehydrogenase (NAD(P)+): bb8, Gdh.
L-Glutamate => L-Glutamine. ATP + L-Glutamate + Ammonia <=> ADP + Orthophosphate + L-Glutamine (R00253, EC 6.3.1.2). Catalysed by glutamine synthetase: Gs1 (135952670), Gs2 (135958881).
L-Glutamine => Ammonia + L-Glutamate. L-Glutamine + H2O <=> L-Glutamate + Ammonia (R00256, EC 3.5.1.2, 6.3.5.5). Catalysed by glutaminase: GLS (135959966); carbamoyl-phosphate synthase / aspartate carbamoyltransferase / dihydroorotase: rudimentary (135956494).
L-Glutamine => Carbamoyl phosphate. 2 ATP + L-Glutamine + HCO3- + H2O <=> 2 ADP + Orthophosphate + L-Glutamate + Carbamoyl phosphate (R00575, EC 6.3.5.5). Catalysed by carbamoyl-phosphate synthase / aspartate carbamoyltransferase / dihydroorotase: rudimentary.
L-Glutamine => 5-Phosphoribosylamine. 5-Phosphoribosylamine + Diphosphate + L-Glutamate <=> L-Glutamine + 5-Phospho-alpha-D-ribose 1-diphosphate + H2O (R01072, EC 2.4.2.14). Catalysed by amidophosphoribosyltransferase: Prat2 (135953893), Prat (135961414).
L-Alanine <=> Pyruvate. L-Alanine + 2-Oxoglutarate <=> Pyruvate + L-Glutamate (R00258, EC 2.6.1.2). Catalysed by alanine transaminase: 135956410.
L-Alanine => Pyruvate. L-Alanine + Glyoxylate <=> Pyruvate + Glycine (R00369, EC 2.6.1.44). Catalysed by alanine-glyoxylate transaminase / (R)-3-amino-2-methylpropionate-pyruvate transaminase: 135955983; alanine-glyoxylate transaminase / serine-glyoxylate transaminase / serine-pyruvate transaminase: Agxt (135956991).
L-Aspartate <=> Oxaloacetate. L-Aspartate + 2-Oxoglutarate <=> Oxaloacetate + L-Glutamate (R00355, EC 2.6.1.1). Catalysed by aspartate aminotransferase, cytoplasmic: Got1 (135953979); aspartate aminotransferase, mitochondrial: Got2 (135951793).
D-Aspartate => Oxaloacetate. D-Aspartate + H2O + Oxygen <=> Oxaloacetate + Ammonia + Hydrogen peroxide (R00359, EC 1.4.3.1). Catalysed by D-aspartate oxidase: Daao1 (135961895).
L-Asparagine => L-Aspartate. L-Asparagine + H2O <=> L-Aspartate + Ammonia (R00485, EC 3.5.1.1). Catalysed by L-asparaginase / beta-aspartyl-peptidase: 135951571, 135955945.
L-Aspartate <=> L-Asparagine. ATP + L-Aspartate + L-Glutamine + H2O <=> AMP + Diphosphate + L-Asparagine + L-Glutamate (R00578, EC 6.3.5.4). Catalysed by asparagine synthase (glutamine-hydrolysing): AsnS (135953349), 135954028.
L-Aspartate => N6-(1,2-Dicarboxyethyl)-AMP. GTP + IMP + L-Aspartate <=> GDP + Orthophosphate + N6-(1,2-Dicarboxyethyl)-AMP (R01135, EC 6.3.4.4). Catalysed by adenylosuccinate synthase: Adss (135963625).
N6-(1,2-Dicarboxyethyl)-AMP => Fumarate. N6-(1,2-Dicarboxyethyl)-AMP <=> Fumarate + AMP (R01083, EC 4.3.2.2). Catalysed by adenylosuccinate lyase: Adsl (135963255).
L-Aspartate => N-Carbamoyl-L-aspartate. Carbamoyl phosphate + L-Aspartate <=> Orthophosphate + N-Carbamoyl-L-aspartate (R01397, EC 2.1.3.2). Catalysed by carbamoyl-phosphate synthase / aspartate carbamoyltransferase / dihydroorotase: rudimentary.
L-Aspartate => N-(L-Arginino)succinate. ATP + L-Citrulline + L-Aspartate <=> AMP + Diphosphate + N-(L-Arginino)succinate (R01954, EC 6.3.4.5). Catalysed by argininosuccinate synthase: Ass (135960064).
N-(L-Arginino)succinate => Fumarate. N-(L-Arginino)succinate <=> Fumarate + L-Arginine (R01086, EC 4.3.2.1). Catalysed by argininosuccinate lyase: Argl (135951152).

Modules complete in this genome
GABA (gamma-Aminobutyrate) shunt (M00027)
